Ubiquitin mediated proteolysis - Seriola dumerili (greater amberjack)
KEGG pathway sdu04120
Organism: Seriola dumerili (greater amberjack) (Eukaryotes > Animals > Fishes > other Teleostei)
The steps and any description are KEGG's general ones. This genome's genes are matched to them by orthology.
Class: Genetic Information Processing > Folding, sorting and degradation

[Genes]
  ube2r2 (111221665): ubiquitin-conjugating enzyme E2 R2 [K02207; EC 2.3.2.23]
  cdc34b (111229058): ubiquitin-conjugating enzyme E2 R1-like [K02207; EC 2.3.2.23]
  cdc34a (111232133): ubiquitin-conjugating enzyme E2 R2-like [K02207; EC 2.3.2.23]
  uba52 (111217001): ubiquitin-60S ribosomal protein L40 [K02927]
  111228782: ubiquitin-large subunit ribosomal protein L40e [K02927]
  rps27a (111224188): ubiquitin-40S ribosomal protein S27a isoform X1 [K02977]
  skp1 (111234629): S-phase kinase-associated protein 1 [K03094]
  traf6 (111223588): TNF receptor-associated factor 6 isoform X1 [K03175; EC 2.3.2.27]
  uba1 (111218924): ubiquitin-like modifier-activating enzyme 1 [K03178; EC 6.2.1.45]
  uba7 (111222945): ubiquitin-like modifier-activating enzyme 1 isoform X1 [K03178; EC 6.2.1.45]
  cul1 (111238316): cullin 1 [K03347]
  anapc1 (111227438): anaphase-promoting complex subunit 1 [K03348]
  anapc2 (111223717): anaphase-promoting complex subunit 2 [K03349]
  cdc27 (111239792): cell division cycle protein 27 homolog isoform X1 [K03350]
  anapc4 (111226346): anaphase-promoting complex subunit 4 [K03351]
  anapc5 (111231610): anaphase-promoting complex subunit 5 [K03352]
  cdc16 (111218418): cell division cycle protein 16 homolog [K03353]
  anapc7 (111228791): anaphase-promoting complex subunit 7 [K03354]
  cdc23 (111234480): anaphase-promoting complex subunit 8 [K03355]
  anapc10 (111233338): anaphase-promoting complex subunit 10 [K03357]
  anapc11 (111217879): anaphase-promoting complex subunit 11 [K03358]
  cdc26 (111238744): anaphase-promoting complex subunit 12 [K03359]
  fbxw11 (111239443): F-box and WD-40 domain protein 1/11 [K03362]
  cdc20 (111238998): cell division cycle 20, cofactor of APC complex [K03363]
  111227553: fizzy-related protein homolog isoform X1 [K03364]
  rbx1 (111230345): E3 ubiquitin-protein ligase RBX1 [K03868; EC 2.3.2.32]
  cul3b (111224075): cullin-3 [K03869]
  111228789: cullin-3-like isoform X1 [K03869]
  cul2 (111228227): cullin 2 [K03870]
  vhl (111221786): von Hippel-Lindau disease tumor supressor [K03871]
  eloca (111220976): elongin-C [K03872]
  elob (111217678): elongin-B isoform X1 [K03873]
  111219957: elongin-B-like [K03873]
  skp2 (111221206): F-box and leucine-rich repeat protein 1 (S-phase kinase-associated protein 2) [K03875]
  siah1 (111225259): E3 ubiquitin-protein ligase SIAH1 isoform X1 [K04506; EC 2.3.2.27]
  111217816: ubiquitin-conjugating enzyme E2 L3-like [K04552; EC 2.3.2.23]
  ube2l3 (111231442): ubiquitin-conjugating enzyme E2 L3 [K04552; EC 2.3.2.23]
  ube2j2 (111221959): ubiquitin-conjugating enzyme E2 J2 [K04554; EC 2.3.2.23]
  ube2g2 (111230443): ubiquitin-conjugating enzyme E2 G2 [K04555; EC 2.3.2.23]
  prkn (111223871): E3 ubiquitin-protein ligase parkin isoform X1 [K04556; EC 2.3.2.31]
  ube2ka (111226442): ubiquitin-conjugating enzyme E2 K isoform X1 [K04649; EC 2.3.2.23]
  ube2kb (111231377): ubiquitin-conjugating enzyme E2 K [K04649; EC 2.3.2.23]
  smurf1 (111230348): E3 ubiquitin-protein ligase SMURF1 [K04678; EC 2.3.2.26]
  111236290: E3 ubiquitin-protein ligase SMURF2-like [K04678; EC 2.3.2.26]
  smurf2 (111238083): E3 ubiquitin-protein ligase SMURF2 [K04678; EC 2.3.2.26]
  111216518: suppressor of cytokine signaling 1 [K04694]
  socs1a (111230251): suppressor of cytokine signaling 1 [K04694]
  socs3b (111220086): suppressor of cytokine signaling 3 [K04696]
  socs3a (111227252): suppressor of cytokine signaling 3 [K04696]
  pias1b (111228615): E3 SUMO-protein ligase PIAS1-like isoform X1 [K04706; EC 2.3.2.-]
  111238670: E3 SUMO-protein ligase PIAS1-like [K04706; EC 2.3.2.-]
  111217085: E3 ubiquitin-protein ligase CBL-like [K04707; EC 2.3.2.27]
  cbl (111228025): E3 ubiquitin-protein ligase CBL isoform X1 [K04707; EC 2.3.2.27]
  xiap (111226606): E3 ubiquitin-protein ligase XIAP isoform X1 [K04725; EC 2.3.2.27]
  wwp2 (111238830): NEDD4-like E3 ubiquitin-protein ligase WWP2 isoform X1 [K05630; EC 2.3.2.26]
  itchb (111230695): E3 ubiquitin-protein ligase Itchy-like [K05632; EC 2.3.2.26]
  itcha (111233556): E3 ubiquitin-protein ligase Itchy-like [K05632; EC 2.3.2.26]
  wwp1 (111228237): NEDD4-like E3 ubiquitin-protein ligase WWP1 [K05633; EC 2.3.2.26]
  mdm2 (111224985): E3 ubiquitin-protein ligase Mdm2 [K06643; EC 2.3.2.27]
  ube2c (111219380): ubiquitin-conjugating enzyme E2 C [K06688; EC 2.3.2.23]
  111226043: ubiquitin-conjugating enzyme E2 D2-like [K06689; EC 2.3.2.23]
  ube2d2 (111226570): ubiquitin-conjugating enzyme E2 D2 [K06689; EC 2.3.2.23]
  ube2d4 (111227001): ubiquitin-conjugating enzyme E2 D4 [K06689; EC 2.3.2.23]
  111233506: ubiquitin-conjugating enzyme E2 2-like [K06689; EC 2.3.2.23]
  111235184: ubiquitin-conjugating enzyme E2 D4-like [K06689; EC 2.3.2.23]
  ube2d1b (111237077): ubiquitin-conjugating enzyme E2 D4-like isoform X1 [K06689; EC 2.3.2.23]
  rhobtb4 (111226638): rho-related BTB domain-containing protein 2-like isoform X1 [K07868]
  rhobtb2 (111230789): rho-related BTB domain-containing protein 2 isoform X1 [K07868]
  mid1 (111218735): E3 ubiquitin-protein ligase Midline-1 isoform X1 [K08285; EC 2.3.2.27]
  111222775: E3 ubiquitin-protein ligase Midline-1-like [K08285; EC 2.3.2.27]
  ubb (111222381): polyubiquitin-C [K08770]
  ubb (111224261): ubiquitin B/C [K08770]
  stub1 (111219852): STIP1 homology and U box-containing protein 1-like [K09561; EC 2.3.2.27]
  111235497: STIP1 homology and U box-containing protein 1-like [K09561; EC 2.3.2.27]
  fbxo2 (111221850): F-box only protein 2-like [K10099]
  ddb2 (111228602): DNA damage-binding protein 2 isoform X1 [K10140]
  cop1 (111223812): E3 ubiquitin-protein ligase RFWD2 [K10143; EC 2.3.2.27]
  rchy1 (111229511): RING finger and CHY zinc finger domain-containing protein 1 [K10144; EC 2.3.2.27]
  fbxw7 (111216668): F-box and WD-40 domain protein 7 [K10260]
  111233313: F-box and WD-40 domain protein 7 [K10260]
  fbxw8 (111227322): F-box and WD-40 domain protein 8 [K10264]
  fbxo4 (111230820): F-box protein 4 [K10291]
  si:rp71-68n21.9 (111218632): kelch-like protein 9/13 [K10447]
  klhl13 (111234496): kelch-like protein 9/13 [K10447]
  keap1a (111226197): kelch-like protein 19 [K10456]
  keap1b (111237672): kelch-like protein 19 [K10456]
  ercc8 (111230877): DNA excision repair protein ERCC-8 [K10570]
  det1 (111225220): de-etiolated-1 [K10571]
  ube2al (111218100): ubiquitin-conjugating enzyme E2 A-like [K10573; EC 2.3.2.23]
  ube2a (111232423): ubiquitin-conjugating enzyme E2 A [K10573; EC 2.3.2.23]
  ube2b (111234423): ubiquitin-conjugating enzyme E2 B [K10574; EC 2.3.2.23]
  ube2g1a (111222328): ubiquitin-conjugating enzyme E2 G1 [K10575; EC 2.3.2.23]
  111231561: ubiquitin-conjugating enzyme E2 G1-like [K10575; EC 2.3.2.23]
  111238939: ubiquitin-conjugating enzyme E2 G1-like [K10575; EC 2.3.2.23]
  ube2h (111224735): ubiquitin-conjugating enzyme E2 H [K10576; EC 2.3.2.23]
  111228495: ubiquitin-conjugating enzyme E2 H-like [K10576; EC 2.3.2.23]
  ube2ib (111220170): ubiquitin-conjugating enzyme E2 I [K10577]
  111230319: ubiquitin-conjugating enzyme E2 I [K10577]
  ube2j1 (111216414): ubiquitin-conjugating enzyme E2 J1 [K10578; EC 2.3.2.23]
  ube2m (111226830): NEDD8-conjugating enzyme Ubc12 [K10579; EC 2.3.2.34]
  ube2nb (111224648): ubiquitin-conjugating enzyme E2 N-like [K10580; EC 2.3.2.23]
  ube2na (111228415): ubiquitin-conjugating enzyme E2 N [K10580; EC 2.3.2.23]
  ube2o (111236315): (E3-independent) E2 ubiquitin-conjugating enzyme isoform X1 [K10581; EC 2.3.2.24]
  111218372: ubiquitin-conjugating enzyme E2 Q2-like [K10582; EC 2.3.2.23]
  111229534: ubiquitin-conjugating enzyme E2 Q2-like isoform X1 [K10582; EC 2.3.2.23]
  ube2ql1 (111233185): ubiquitin-conjugating enzyme E2Q-like protein 1 [K10582; EC 2.3.2.23]
  ube2s (111229996): ubiquitin-conjugating enzyme E2 S [K10583; EC 2.3.2.23]
  ube2z (111227964): ubiquitin-conjugating enzyme E2 Z [K10585; EC 2.3.2.23]
  birc6 (111236425): baculoviral IAP repeat-containing protein 6 isoform X1 [K10586; EC 2.3.2.23]
  ube3a (111232454): ubiquitin-protein ligase E3A [K10587; EC 2.3.2.26]
  111238452: ubiquitin-protein ligase E3A-like [K10587; EC 2.3.2.26]
  ube3b (111230554): ubiquitin-protein ligase E3B isoform X1 [K10588; EC 2.3.2.26]
  ube3c (111237927): ubiquitin-protein ligase E3C [K10589; EC 2.3.2.26]
  trip12 (111224146): E3 ubiquitin-protein ligase TRIP12 isoform X1 [K10590; EC 2.3.2.26]
  nedd4a (111217850): E3 ubiquitin-protein ligase NEDD4 isoform X1 [K10591; EC 2.3.2.26]
  huwe1 (111219149): E3 ubiquitin-protein ligase HUWE1 [K10592; EC 2.3.2.26]
  ubr5 (111227668): E3 ubiquitin-protein ligase UBR5 isoform X1 [K10593; EC 2.3.2.26]
  herc1 (111224357): probable E3 ubiquitin-protein ligase HERC1 [K10594; EC 2.3.2.26]
  111234694: probable E3 ubiquitin-protein ligase HERC1 [K10594; EC 2.3.2.26]
  herc2 (111226408): E3 ubiquitin-protein ligase HERC2 [K10595; EC 2.3.2.26]
  ube4a (111228033): ubiquitin conjugation factor E4 A [K10596; EC 2.3.2.27]
  ube4b (111219111): ubiquitin conjugation factor E4 B isoform X1 [K10597; EC 2.3.2.27]
  ppil2 (111227337): peptidyl-prolyl cis-trans isomerase-like 2 [K10598; EC 5.2.1.8]
  prpf19 (111226492): pre-mRNA-processing factor 19 [K10599; EC 2.3.2.27]
  ubox5 (111230863): RING finger protein 37 [K10600; EC 2.3.2.27]
  syvn1 (111226732): E3 ubiquitin-protein ligase synoviolin isoform X1 [K10601; EC 2.3.2.27]
  nhlrc1 (111236820): E3 ubiquitin-protein ligase NHLRC1 [K10602; EC 2.3.2.27]
  aire (111238985): autoimmune regulator [K10603]
  mgrn1b (111217434): E3 ubiquitin-protein ligase MGRN1 isoform X1 [K10604; EC 2.3.2.27]
  brca1 (111219611): breast cancer type 1 susceptibility protein [K10605; EC 2.3.2.27]
  fancl (111220698): E3 ubiquitin-protein ligase FANCL isoform X1 [K10606; EC 2.3.2.27]
  trim32 (111238502): E3 ubiquitin-protein ligase TRIM32 [K10607; EC 2.3.2.27]
  trim37 (111234488): E3 ubiquitin-protein ligase TRIM37 [K10608; EC 2.3.2.27]
  cul4b (111232693): cullin-4B [K10609]
  cul4a (111238378): cullin-4A [K10609]
  ddb1 (111225433): DNA damage-binding protein 1 [K10610]
  rnf7 (111224077): RING-box protein 2 [K10611]
  111216894: cullin-5-like [K10612]
  cul5b (111217143): cullin-5 isoform X1 [K10612]
  111222470: probable E3 ubiquitin-protein ligase HERC4 [K10614, K10615; EC 2.3.2.26, 2.3.2.26]
  111222535: probable E3 ubiquitin-protein ligase HERC4 [K10614; EC 2.3.2.26]
  herc3 (111240109): probable E3 ubiquitin-protein ligase HERC3 isoform X1 [K10614; EC 2.3.2.26]
  herc4 (111220554): probable E3 ubiquitin-protein ligase HERC4 [K10615; EC 2.3.2.26]
  sae1 (111216937): SUMO-activating enzyme subunit 1 [K10684; EC 6.2.1.45]
  uba2 (111222530): SUMO-activating enzyme subunit 2 [K10685; EC 6.2.1.45]
  uba3 (111221754): NEDD8-activating enzyme E1 catalytic subunit isoform X1 [K10686; EC 6.2.1.64]
  111238188: NEDD8-activating enzyme E1 catalytic subunit-like isoform X1 [K10686; EC 6.2.1.64]
  ube2f (111218665): NEDD8-conjugating enzyme UBE2F isoform X1 [K10687; EC 2.3.2.34]
  ube2wb (111221031): ubiquitin-conjugating enzyme E2 W [K10688; EC 2.3.2.23, 2.3.2.25]
  uba6 (111231493): ubiquitin-like modifier-activating enzyme 6 [K10699; EC 6.2.1.45]
  anapc13 (111225251): anaphase-promoting complex subunit 13 [K12456]
  nedd4l (111234682): E3 ubiquitin-protein ligase NEDD4-like [K13305; EC 2.3.2.26]
  birc2 (111234415): inhibitor of apoptosis protein-like [K16060]
  birc7 (111217421): baculoviral IAP repeat-containing protein 7/8 [K16061]
  pias2 (111230861): E3 SUMO-protein ligase PIAS2 [K16063; EC 2.3.2.-]
  pias4a (111232187): E3 SUMO-protein ligase PIAS4 [K16065; EC 2.3.2.27]
  111230559: ubiquitin-conjugating enzyme E2 E2-like [K20217; EC 2.3.2.23]
  ube2e2 (111236888): ubiquitin-conjugating enzyme E2 E2 [K20217; EC 2.3.2.23]
  111236900: ubiquitin-conjugating enzyme E2 E1 [K20217; EC 2.3.2.23]
  cblb (111222177): E3 ubiquitin-protein ligase CBL-B [K22517; EC 2.3.2.27]
  cblc (111236039): E3 ubiquitin-protein ligase CBL-like isoform X1 [K22518; EC 2.3.2.27]
  anapc15 (111224132): anaphase-promoting complex subunit 15 [K25228]
  anapc16 (111219784): anaphase-promoting complex subunit 16 [K25229]
